Organism: Solanum lycopersicum
Source: MapMan bin assignment (PLAZA 5.0)

Genes assigned to this bin (1):
- Solyc06g063010.4

MapMan bin: RNA biosynthesis > RNA polymerase II-dependent transcription > transcription co-activation > SAGA complex > SPT recruitment module > component SPT20/ADA5
Identifier: 15.3.4.3.3.3
Parent bin: RNA biosynthesis > RNA polymerase II-dependent transcription > transcription co-activation > SAGA complex > SPT recruitment module
